Pathway: Circadian rhythm - plant - Erythranthe guttata (spotted monkey flower)
KEGG pathway egt04712
Organism: Erythranthe guttata (spotted monkey flower) (Eukaryotes > Plants > Eudicots > Lopseed family)
Derived from the reference map by orthology, which does not show that the pathway is active here.
Class: Organismal Systems > Environmental adaptation

The circadian system is an endogenous rhythm with the period of about 24 hours to provide temporal organization of biological activity. In Arabidopsis the circadian oscillator at the core of this system is composed of the interlocked feedback loop formed by the major transcriptional factors CCA1 (circadian clock associated), LHY (late elongated hypocotyl) and TOC1 (timing of cab), a pseudo response regulator (PRR). The morning-expressed CCA1/LHY Myb transcription factors suppress TOC1 expression by binding to its promoter. Moreover, CCA1/LHY activates the expression of PRR7/9 in the morning and then PRR7/9 repress the transcription of CCA1/LHY during the rest of the day. By contrast, the evening-expressed TOC1 activates the expression of CCA1/LHY.

## Interactions and regulation (reference wiring, genes placed by orthology)
* The complex of 105960693 [PHYB] + 105978175 [PIF3] induces expression of LHY.
* LHY represses expression of 105959748 [TOC1]/105976193 [TOC1] and 105975097 [TCP21].
* 105959748 [TOC1]/105976193 [TOC1] inhibits 105975097 [TCP21].
* 105959748 [TOC1]/105976193 [TOC1] represses expression of 105965913 [GI]/105959402 [GI].
* 105978175 [PIF3] binds 105960693 [PHYB].
* 105967025 [ELF3]/105976105 [ELF3] inhibits 105960693 [PHYB].
* 105960693 [PHYB] changes state to 105960693 [PHYB].
* 105956654 [PRR7]/105952897 [PRR7] represses expression of LHY.
* 105963588 [PRR5]/105977887 [PRR5] represses expression of LHY.
* 105960210 [PHYA]/105978167 [PHYA] changes state to 105960210 [PHYA]/105978167 [PHYA].
* 105978175 [PIF3] binds 105960210 [PHYA]/105978167 [PHYA].
* CRY1/CRY2 inhibits the complex of 105968904 [RFWD2] group (105968904 [RFWD2], 105971785 [RFWD2], 105951260 [RFWD2], 105977404 [RFWD2]) + 105967025 [ELF3]/105976105 [ELF3] and the complex of 105968904 [RFWD2] group + SPA2/SPA4/105956304 [SPA1_2].
* The complex of 105968904 [RFWD2] group + SPA2/SPA4/105956304 [SPA1_2] inhibits HY5/105977137 [HY5] by ubiquitination.
* The complex of 105968904 [RFWD2] group + 105967025 [ELF3]/105976105 [ELF3] inhibits 105965913 [GI]/105959402 [GI] by ubiquitination.
* 105965913 [GI]/105959402 [GI] activates the complex of 105966099 [FKF1] + 105965913 [GI]/105959402 [GI] and the complex of 105958136 [ZTL]/105976578 [ZTL] + 105965913 [GI]/105959402 [GI].
* The complex of 105958136 [ZTL]/105976578 [ZTL] + 105965913 [GI]/105959402 [GI] inhibits 105959748 [TOC1]/105976193 [TOC1] by ubiquitination.

## Genes
* 105960693: phytochrome B [K12121]
* 105960210: phytochrome A-like [K12120]
* 105978167: phytochrome A-like [K12120]
* 105978175: transcription factor PIF3 [K12126]
* 105967025: protein EARLY FLOWERING 3 [K12125]
* 105976105: protein EARLY FLOWERING 3-like [K12125]
* 105956654: two-component response regulator-like APRR7 isoform X1 [K12129]
* 105952897: two-component response regulator-like APRR7 [K12129]
* 105963588: two-component response regulator-like APRR5 [K12130]
* 105977887: two-component response regulator-like APRR5 [K12130]
* LHY (105956316): protein LHY isoform X1 [K12133]
* 105966620: casein kinase II subunit alpha-like [K03097; EC 2.7.11.1]
* 105971372: casein kinase II subunit alpha-like [K03097; EC 2.7.11.1]
* 105961097: casein kinase II subunit alpha [K03097; EC 2.7.11.1]
* 105954818: casein kinase II subunit beta-like [K03115]
* 105950313: putative casein kinase II subunit beta-4 isoform X1 [K03115]
* 105952453: casein kinase II subunit beta [K03115]
* 105975097: transcription factor TCP7 [K16221]
* 105959748: two-component response regulator-like APRR1 isoform X1 [K12127]
* 105976193: two-component response regulator-like APRR1 [K12127]
* 105958136: adagio protein 1 [K12115]
* 105976578: adagio protein 1-like [K12115]
* 105965913: protein GIGANTEA-like [K12124]
* 105959402: protein GIGANTEA-like [K12124]
* 105950456: chalcone synthase [K00660; EC 2.3.1.74]
* 105950466: chalcone synthase-like [K00660; EC 2.3.1.74]
* 105964201: chalcone synthase-like [K00660; EC 2.3.1.74]
* 105964209: chalcone synthase-like [K00660; EC 2.3.1.74]
* CRY1 (105959356): cryptochrome-1 [K12118]
* CRY2 (105949822): cryptochrome-1 [K12119]
* 105968904: E3 ubiquitin-protein ligase COP1-like isoform X1 [K10143; EC 2.3.2.27]
* 105971785: WD repeat-containing protein RUP2 [K10143; EC 2.3.2.27]
* 105951260: E3 ubiquitin-protein ligase COP1-like [K10143; EC 2.3.2.27]
* 105977404: LOW QUALITY PROTEIN: WD repeat-containing protein RUP2-like [K10143; EC 2.3.2.27]
* 105966099: adagio protein 3 [K12116]
* 105955462: protein HEADING DATE 3A-like [K16223]
* 105955463: protein HEADING DATE 3A-like [K16223]
* 105955626: protein HEADING DATE 3A-like [K16223]
* 105956304: protein SUPPRESSOR OF PHYA-105 1-like [K16240]
* SPA2 (105955127): protein SPA1-RELATED 2 [K16240]
* SPA4 (105970385): LOW QUALITY PROTEIN: protein SPA1-RELATED 4 [K26557]
* HY5 (105963566): transcription factor HY5 [K16241]
* 105977137: transcription factor HY5-like [K16241]
